# Taurine and hypotaurine metabolism - Cygnus atratus (black swan)
KEGG pathway cata00430
Organism: Cygnus atratus (black swan) (Eukaryotes > Animals > Birds > Anseriformes)
Derived from the reference map by orthology, which does not show that the pathway is active here.
Class: Metabolism > Metabolism of other amino acids

## Reactions
  L-Cysteine => 3-Sulfino-L-alanine. L-Cysteine + Oxygen <=> 3-Sulfino-L-alanine (R00893, EC 1.13.11.20). Catalysed by cysteine dioxygenase: CDO1 (118259477).
  L-Cysteate => Taurine. L-Cysteate <=> Taurine + CO2 (R01682, EC 4.1.1.15, 4.1.1.29). Catalysed by glutamate decarboxylase: GAD2 (118247454), GAD1 (118260700); sulfinoalanine decarboxylase / aspartate 1-decarboxylase: GADL1 (118249576).
  Taurine => 5-L-Glutamyl-taurine. (5-L-Glutamyl)-peptide + Taurine <=> Peptide + 5-L-Glutamyl-taurine (R01687, EC 2.3.2.2). Catalysed by gamma-glutamyltranspeptidase / glutathione hydrolase: GGT7 (118248812); gamma-glutamyltranspeptidase / glutathione hydrolase / leukotriene-C4 hydrolase: GGT5 (118252837), GGT1 (118252978).
  Taurine => Taurocholate. Choloyl-CoA + Taurine <=> CoA + Taurocholate (R03720, EC 2.3.1.65). Catalysed by bile acid-CoA:amino acid N-acyltransferase: 118244478.
  3-Sulfino-L-alanine => Hypotaurine. 3-Sulfino-L-alanine <=> Hypotaurine + CO2 (R02466, EC 4.1.1.15, 4.1.1.29). Catalysed by glutamate decarboxylase: GAD2, GAD1; sulfinoalanine decarboxylase / aspartate 1-decarboxylase: GADL1.
  Hypotaurine => Taurine. Hypotaurine + NADPH + H+ + Oxygen <=> Taurine + NADP+ + H2O (R12959, EC 1.8.1.-). Catalysed by dimethylaniline monooxygenase (N-oxide forming) / hypotaurine monooxygenase: 118243315, 118243349, 118243350, 118243459.
  Cysteamine => Hypotaurine. Cysteamine + Oxygen <=> Hypotaurine (R02467, EC 1.13.11.19). Catalysed by cysteamine dioxygenase: ADO (118246507).
